Complex: Predicted complex KLK11-SPSB3
Organism: Homo sapiens
Complex Portal accession: CPX-20925

Components:
SPSB3 (SPRY domain-containing SOCS box protein 3, UniProt Q6PJ21)
KLK11 (Kallikrein-11, UniProt Q9UBX7)

hu.MAP: huMAP3_02635.1
Evidence: machine learning method evidence used in automatic assertion (ECO:0008004)